Urate degradation in Paracoccus lichenicola

Class: Purine metabolism. Proteins placed by automatic annotation (unreviewed entries).

Other members. Genes: puuE (GIY56_05040, A0A6L6HME9)
